TRNA-queuosine biosynthesis in Marinomonas aquimarina

Class: tRNA modification. Proteins placed by automatic annotation (unreviewed entries).

Member: preQ1 synthase (EC 1.7.1.13). Genes: queF (MAQ5080_02061, A0A1A8TFE3)
  7-aminomethyl-7-carbaguanine + 2 NADP(+) = 7-cyano-7-carbaguanine + 2 NADPH + 3 H(+) [RHEA:13409]
Member: tRNA-guanosine(34) preQ1 transglycosylase (EC 2.4.2.29). Genes: tgt (MAQ5080_02491, A0A1A8TII9)
  7-aminomethyl-7-carbaguanine + guanosine(34) in tRNA = 7-aminomethyl-7-carbaguanosine(34) in tRNA + guanine [RHEA:24104]
Member: S-adenosylmethionine:tRNA ribosyltransferase-isomerase (EC 2.4.99.17). Genes: queA (MAQ5080_02492, A0A1A8TKG8)
  7-aminomethyl-7-carbaguanosine(34) in tRNA + S-adenosyl-L-methionine = epoxyqueuosine(34) in tRNA + adenine + L-methionine + 2 H(+) [RHEA:32155]
Member: epoxyqueuosine reductase (EC 1.17.99.6). Genes: queG (MAQ5080_00014, A0A1A8SYP9)
  epoxyqueuosine(34) in tRNA + AH2 = queuosine(34) in tRNA + A + H2O [RHEA:32159]
